# Adamts12
Organism: Rattus norvegicus (translated from human by orthology)
Evidence: text mining, prediction, high-throughput screens or automatic expansion of pathway diagrams; not curated as such by hand
Identifier: D3ZTJ3

Text-mined or predicted regulation:
Transcription factors without a cited paper, each regulates transcription of Adamts12: A0A8I5ZMQ8, Egr1, Esr1, Ets1, Foxa1, Gata2, Gata3, Hnf4a, Prdm14, Tfap2c [PAZAR, DoRothEA confidence D]; Bmal1, Runx3 [ReMap, DoRothEA confidence D]; Ep300 [ENCODE-distal]